L-threonine biosynthesis in Camellia sinensis var. sinensis

Class: Amino-acid biosynthesis. Proteins placed by automatic annotation (unreviewed entries).

Sub-pathway: L-threonine from L-aspartate
Step 1 of 5: aspartate kinase (EC 2.7.2.4). Genes: TEA_004570 (A0A4S4DHK4)
  L-aspartate + ATP = 4-phospho-L-aspartate + ADP [RHEA:23776]
Step 1 of 5: aspartate kinase (EC 2.7.2.4); homoserine dehydrogenase (EC 1.1.1.3). Genes: TEA_015493 (A0A4S4DMD9), TEA_014675 (A0A4S4DXF9), TEA_014353 (A0A4S4E8G8)
  L-aspartate + ATP = 4-phospho-L-aspartate + ADP [RHEA:23776]
  L-homoserine + NADP(+) = L-aspartate 4-semialdehyde + NADPH + H(+) [RHEA:15761]
Step 4 of 5: homoserine kinase (EC 2.7.1.39). Genes: TEA_021051 (A0A4S4E6Z8), TEA_019466 (A0A4S4EP02)
  L-homoserine + ATP = O-phospho-L-homoserine + ADP + H(+) [RHEA:13985]
Step 5 of 5: threonine synthase (EC 4.2.3.1). Genes: TEA_029819 (A0A4S4D389), TEA_005479 (A0A4S4EFE1)
  O-phospho-L-homoserine + H2O = L-threonine + phosphate [RHEA:10840]

Not placed at a step:
Other members. Genes: TEA_011981 (A0A4S4CWK2), TEA_009828 (A0A4S4DEB8)
